NAD(+) biosynthesis in Flavobacterium humi

Class: Cofactor biosynthesis. Proteins placed by automatic annotation (unreviewed entries).

Sub-pathway: quinolinate from L-kynurenine
Step 1 of 3: kynurenine 3-monooxygenase (EC 1.14.13.9). Genes: kmo (E4635_12410, A0A4Z0L597)
  L-kynurenine + NADPH + O2 + H(+) = 3-hydroxy-L-kynurenine + NADP(+) + H2O [RHEA:20545]
Step 2 of 3: kynureninase (EC 3.7.1.3). Genes: kynU (E4635_12395, A0A4Z0L8D2)
  3-hydroxy-L-kynurenine + H2O = 3-hydroxyanthranilate + L-alanine + H(+) [RHEA:25143]
  L-kynurenine + H2O = anthranilate + L-alanine + H(+) [RHEA:16813]
Step 3 of 3: 3-hydroxyanthranilate 3,4-dioxygenase (EC 1.13.11.6). Genes: nbaC (E4635_06465, A0A4Z0LA80)
  3-hydroxyanthranilate + O2 = (2Z,4Z)-2-amino-3-carboxymuconate 6-semialdehyde [RHEA:17953]

Sub-pathway: nicotinate D-ribonucleotide from quinolinate
Step 1 of 1: nicotinate-nucleotide diphosphorylase (carboxylating) (EC 2.4.2.19). Genes: nadC (E4635_09220, A0A4Z0L6P6)
  nicotinate beta-D-ribonucleotide + CO2 + diphosphate = quinolinate + 5-phospho-alpha-D-ribose 1-diphosphate + 2 H(+) [RHEA:12733]

Sub-pathway: deamido-NAD(+) from nicotinate D-ribonucleotide
Step 1 of 1: nicotinate-nucleotide adenylyltransferase (EC 2.7.7.18). Genes: nadD (E4635_06315, A0A4Z0L7X9)
  nicotinate beta-D-ribonucleotide + ATP + H(+) = deamido-NAD(+) + diphosphate [RHEA:22860]

Sub-pathway: NAD(+) from deamido-NAD(+) (ammonia route)
Step 1 of 1: NAD(+) synthase (EC 6.3.1.5). Genes: nadE (E4635_11350, A0A4Z0L9B8)
  deamido-NAD(+) + NH4(+) + ATP = AMP + diphosphate + NAD(+) + H(+) [RHEA:21188]
